S-adenosyl-L-methionine biosynthesis in Nitrobacter winogradskyi Nb-255

Class: Amino-acid biosynthesis. Proteins placed by automatic annotation (unreviewed entries).

Other members. Genes: Nwi_2378 (Q3SQ09)
